# Solute transport > carrier-mediated transport > plastidial nitrite transporter (NITR2)

Organism: Ananas comosus
Source: MapMan bin assignment (PLAZA 5.0)

Genes assigned to this bin (1):
- Aco017438

Identifier: 24.2.23
Parent bin: Solute transport > carrier-mediated transport
